Menaquinone biosynthesis in Halorubrum sodomense

Class: Quinol/quinone metabolism. Proteins placed by automatic annotation (unreviewed entries).

Sub-pathway: menaquinol from 1,4-dihydroxy-2-naphthoate
Step 1 of 2: 1,4-dihydroxy-2-naphthoate polyprenyltransferase (EC 2.5.1.74). Genes: menA (SAMN04487937_2050, A0A1I6GTK5)
  an all-trans-polyprenyl diphosphate + 1,4-dihydroxy-2-naphthoate + H(+) = a 2-demethylmenaquinol + CO2 + diphosphate [RHEA:26478]

Not placed at a step:
Member: o-succinylbenzoate synthase (EC 4.2.1.113). Genes: menC (SAMN04487937_2049, A0A1I6GTU6)
  (1R,6R)-6-hydroxy-2-succinyl-cyclohexa-2,4-diene-1-carboxylate = 2-succinylbenzoate + H2O [RHEA:10196]
Member: 2-succinyl-5-enolpyruvyl-6-hydroxy-3-cyclohexene-1-carboxylic-acid synthase (EC 2.2.1.9). Genes: menD (SAMN04487937_2282, A0A1I6H0W1)
  isochorismate + 2-oxoglutarate + H(+) = 5-enolpyruvoyl-6-hydroxy-2-succinyl-cyclohex-3-ene-1-carboxylate + CO2 [RHEA:25593]
Member: 1,4-dihydroxy-2-naphthoyl-CoA synthase (EC 4.1.3.36). Genes: menB (SAMN04487937_0775, A0A1I6FLY5)
  2-succinylbenzoyl-CoA + H(+) = 1,4-dihydroxy-2-naphthoyl-CoA + H2O [RHEA:26562]
